Glycerol degradation via glycerol kinase pathway in Streptomyces carminius

Class: Polyol metabolism. Proteins placed by automatic annotation (unreviewed entries).

Sub-pathway: sn-glycerol 3-phosphate from glycerol
Step 1 of 1: glycerol kinase (EC 2.7.1.30). Genes: glpK (CUT44_05130, A0A2M8M5B3)
  glycerol + ATP = sn-glycerol 3-phosphate + ADP + H(+) [RHEA:21644]
